Amino acids and related molecules in Cloacibacillus porcorum CL 84
Subsystem of EMBL GEMs Cloacibacillus porcorum CL 84, a genome-scale metabolic model of Cloacibacillus porcorum CL 84. It holds 15 reactions and 11 genes.
The model file names no subsystems; reactions are grouped by the subsystem or pathway that their identifiers have in BiGG, VMH, KEGG or MetaCyc, so a group may be only a fragment of its pathway.

reaction | equation | compartment | EC | gene rule | PMID
DAAOP: D alanyl aminopeptidase | D-Alanyl-D-alanine + H2O -> 2 D-Alanine | extracellular space | 3.4.13.22 | BED41_RS11635 | -
DHAD3: Dihydroxy acid dehydratase  2 3 dihydroxy 3 methylpentanoate | (R)-2,3-Dihydroxy-3-methylpentanoate -> H2O + R 2 Oxo 3 methylpentanoate | cytosol | - | ilvD | -
ILEDHr: Isoleucine dehydrogenase | H2O + L-Isoleucine + NAD+ <-> H+ + NADH + Ammonium + R 2 Oxo 3 methylpentanoate | cytosol | 1.4.1.20, 1.4.1.9 | - | -
HIBD: 3 hydroxyisobutyrate dehydrogenase | NAD+ + 3-Hydroxy-2-methylpropanoate -> H+ + NADH + 2R 2 Methyl 3 oxopropanoate | cytosol | - | - | -
IG3PS_1: Imidazole glycerol 3 phosphate synthase | L-Glutamine + 5-[(5-phospho-1-deoxyribulos-1-ylamino)methylideneamino]-1-(5-phosphoribosyl)imidazole-4-carboxamide -> 5-Amino-1-(5-Phospho-D-ribosyl)imidazole-4-carboxamide + D-erythro-1-(Imidazol-4-yl)glycerol 3-phosphate + L-Glutamate + 2 H+ | cytosol | 2.4.2.-, 4.1.3.-, 4.3.2. | hisF | -
IGPDH_1: Imidazoleglycerol phosphate dehydratase | D-erythro-1-(Imidazol-4-yl)glycerol 3-phosphate + H+ -> H2O + 3-(Imidazol-4-yl)-2-oxopropyl phosphate | cytosol | 4.2.1.19 | WP_084002582.1 | -
HSTPTr: Histidinol phosphate transaminase | L-Glutamate + 3-(Imidazol-4-yl)-2-oxopropyl phosphate -> 2-Oxoglutarate + H+ + L-Histidinol phosphate | cytosol | 2.6.1.9 | hisH or hisC | -
ORNTA_1: Ornithine transaminase | 2-Oxoglutarate + L Ornithine -> L-Glutamate + L-Glutamate 5-semialdehyde | cytosol | 2.6.1.13 | rocD | -
ORNTAC_1: Ornithine transacetylase | N2-Acetyl-L-ornithine + L-Glutamate <-> N-Acetyl-L-glutamate + L Ornithine | cytosol | 2.3.1.35 | - | -
IZPN_1: Imidazolonepropionase | H2O + 4-Imidazolone-5-propanoate -> N-Formimidoyl-L-glutamate | cytosol | 3.5.2, 3.5.2.7 | WP_066744660.1 | -
MMSDHir: Methylmalonate semialdehyde dehydrogenase  acylating | CoA + NAD+ + S Methylmalonate semialdehyde -> CO2 + NADH + Propanoyl-CoA | cytosol | - | BED41_RS05595 | -
PRAMPC_1: Phosphoribosyl AMP cyclohydrolase | H+ + H2O + 1-(5-Phosphoribosyl)-AMP -> 1-(5-Phosphoribosyl)-5-[(5-phosphoribosylamino)methylideneamino]imidazole-4-carboxamide | cytosol | 3.5.4.19 | hisIE | -
SHSL3: O succinylhomoserine lyase  methanethiol | O-Succinyl-L-homoserine + Methanethiol -> H+ + L-Methionine + Succinate | cytosol | 4.2.99.9 | - | -
METSR_R2: L methionine R oxide  H2O2 | Hydrogen peroxide + L-Methionine -> H2O + L methionine R oxide | cytosol | - | msrB | -
METSR_R1: L methionine R oxide reductase  trdrd | Reduced thioredoxin + L methionine R oxide -> H2O + L-Methionine + Oxidized thioredoxin | cytosol | - | msrB | -